CDP-diacylglycerol biosynthesis in Syntrophus gentianae

Class: Phospholipid metabolism. Proteins placed by automatic annotation (unreviewed entries).

Sub-pathway: CDP-diacylglycerol from sn-glycerol 3-phosphate
Step 2 of 3: 1-acylglycerol-3-phosphate O-acyltransferase (EC 2.3.1.51). Genes: SAMN04489760_102106 (A0A1H7UUG9)
  a 1-acyl-sn-glycero-3-phosphate + an acyl-CoA = a 1,2-diacyl-sn-glycero-3-phosphate + CoA [RHEA:19709]
